2-deoxy-D-ribose 1-phosphate degradation in Klebsiella aerogenes KCTC 2190

Class: Carbohydrate degradation. Proteins placed by automatic annotation (unreviewed entries).

Sub-pathway: D-glyceraldehyde 3-phosphate and acetaldehyde from 2-deoxy-alpha-D-ribose 1-phosphate
Step 2 of 2: deoxyribose-phosphate aldolase (EC 4.1.2.4). Genes: deoC (EAE_10580, A0A0H3FQQ5)
  2-deoxy-D-ribose 5-phosphate = D-glyceraldehyde 3-phosphate + acetaldehyde [RHEA:12821]
